KBase model GCF_001412575.1: Citrate cycle (TCA cycle)
Organism: Limnohabitans sp. 103DPR2
11 reactions and 11 genes.
The model file names no subsystems; reactions are grouped by the subsystem or pathway that their identifiers have in BiGG, VMH, KEGG or MetaCyc, so a group may be only a fragment of its pathway.

- NAD + L-Malate <-> NADH + Oxaloacetate + H+ in the cytosol. (S)-malate:NAD+ oxidoreductase (EC 1.1.1.299, 1.1.1.37), encoded by L103DPR2_RS03145 and L103DPR2_RS11925.
- H2O + Acetyl-CoA + Oxaloacetate -> CoA + H+ + Citrate in the cytosol. acetyl-CoA:oxaloacetate C-acetyltransferase (thioester-hydrolysing) (EC 2.3.3.1, 2.3.3.16, 2.3.3.3), encoded by L103DPR2_RS11960.
- Citrate <-> H2O + cis-Aconitate in the cytosol. citrate hydro-lyase (cis-aconitate-forming) (EC 4.2.1.3, 4.2.1.4), encoded by L103DPR2_RS11910 or L103DPR2_RS11910.
- Isocitrate <-> H2O + cis-Aconitate in the cytosol. isocitrate hydro-lyase (cis-aconitate-forming) (EC 4.2.1.3), encoded by L103DPR2_RS11910 or L103DPR2_RS11910.
- ATP + CoA + Succinate <-> ADP + Phosphate + Succinyl-CoA in the cytosol. Succinate:CoA ligase (ADP-forming) (EC 6.2.1.5), encoded by L103DPR2_RS01370 and L103DPR2_RS01365.
- Succinyl-CoA + Dihydrolipoamide <-> CoA + S-Succinyldihydrolipoamide in the cytosol. succinyl-CoA:enzyme N6-(dihydrolipoyl)lysine S-succinyltransferase (EC 2.3.1.61), encoded by L103DPR2_RS09200.
- Lipoamide + 3-Carboxy-1-hydroxypropyl-ThPP <-> TPP + S-Succinyldihydrolipoamide in the cytosol. 3-Carboxy-1-hydroxypropyl-ThPP:lipoamde (EC 1.2.4.2), encoded by L103DPR2_RS09205.
- 2-Oxoglutarate + TPP + H+ -> CO2 + 3-Carboxy-1-hydroxypropyl-ThPP in the cytosol. 2-Oxoglutarate:Thiamin diphosphate 2-oxidoreductase(decarboxylating (EC 1.2.4.2), encoded by L103DPR2_RS09205.
- L-Malate <-> H2O + Fumarate in the cytosol. (S)-malate hydro-lyase (fumarate-forming) (EC 4.2.1.2), encoded by L103DPR2_RS10740.
- NADP + Isocitrate <-> NADPH + H+ + Oxalosuccinate in the cytosol. Isocitrate:NADP+ oxidoreductase (decarboxylating) (EC 1.1.1.42), encoded by L103DPR2_RS08450 and L103DPR2_RS09795.
- H+ + Oxalosuccinate -> CO2 + 2-Oxoglutarate in the cytosol. oxalosuccinate carboxy-lyase (2-oxoglutarate-forming) (EC 1.1.1.42, 4.1.1.-), encoded by L103DPR2_RS08450 and L103DPR2_RS09795.

Genes: L103DPR2_RS08450, L103DPR2_RS09795, L103DPR2_RS09205, L103DPR2_RS09200, L103DPR2_RS03145, L103DPR2_RS11925, L103DPR2_RS01370, L103DPR2_RS01365, L103DPR2_RS10740, L103DPR2_RS11910, L103DPR2_RS11960